# Coenzyme metabolism > tetrapyrrol biosynthesis > 5-aminolevulinic acid formation > glutamate-1-semialdehyde-2,1-aminomutase

Organism: Zostera marina
Source: MapMan bin assignment (PLAZA 5.0)

Genes assigned to this bin (1):
- Zosma02g24920

Identifier: 7.12.1.4
Parent bin: Coenzyme metabolism > tetrapyrrol biosynthesis > 5-aminolevulinic acid formation
